Folate biosynthesis - Thermoclostridium stercorarium subsp. stercorarium DSM 8532
KEGG pathway csd00790
Organism: Thermoclostridium stercorarium subsp. stercorarium DSM 8532 (Prokaryotes > Bacteria > Clostridia > Thermoclostridium)
Projected from a reference pathway through KEGG orthologs, so not all of it need apply to this organism.
Class: Metabolism > Metabolism of cofactors and vitamins

Tetrahydrofolate biosynthesis, GTP => THF (module M00126, partly present)
1. GTP => Formamidopyrimidine nucleoside triphosphate. GTP + H2O <=> Formamidopyrimidine nucleoside triphosphate (R00428, EC 3.5.4.16). Catalysed by GTP cyclohydrolase IA: Clst_0701.
2. Formamidopyrimidine nucleoside triphosphate => 2,5-Diaminopyrimidine nucleoside triphosphate. Formamidopyrimidine nucleoside triphosphate + H2O <=> 2,5-Diaminopyrimidine nucleoside triphosphate + Formate (R05046, EC 3.5.4.16). Catalysed by GTP cyclohydrolase IA: Clst_0701.
3. 2,5-Diaminopyrimidine nucleoside triphosphate <=> 2,5-Diamino-6-(5'-triphosphoryl-3',4'-trihydroxy-2'-oxopentyl)-amino-4-oxopyrimidine (R05048, EC 3.5.4.16). Catalysed by GTP cyclohydrolase IA: Clst_0701.
4. 2,5-Diamino-6-(5'-triphosphoryl-3',4'-trihydroxy-2'-oxopentyl)-amino-4-oxopyrimidine => 7,8-Dihydroneopterin 3'-triphosphate. 7,8-Dihydroneopterin 3'-triphosphate + H2O <=> 2,5-Diamino-6-(5'-triphosphoryl-3',4'-trihydroxy-2'-oxopentyl)-amino-4-oxopyrimidine (R04639, EC 3.5.4.16). Catalysed by GTP cyclohydrolase IA: Clst_0701.
5. 7,8-Dihydroneopterin 3'-triphosphate => Dihydroneopterin phosphate. Reaction R04638. No gene is listed for this step.
6. Dihydroneopterin phosphate => 7,8-Dihydroneopterin. Reaction R04621. No gene is listed for this step.
Alternative to steps 5-6: 7,8-Dihydroneopterin 3'-triphosphate => 7,8-Dihydroneopterin. 7,8-Dihydroneopterin 3'-triphosphate + 3 H2O <=> 7,8-Dihydroneopterin + 3 Orthophosphate (R04620, EC 3.1.3.1). Catalysed by alkaline phosphatase: Clst_1886.
7. 7,8-Dihydroneopterin => 6-(Hydroxymethyl)-7,8-dihydropterin. 7,8-Dihydroneopterin <=> Glycolaldehyde + 6-(Hydroxymethyl)-7,8-dihydropterin (R03504, EC 4.1.2.25). Catalysed by 7,8-dihydroneopterin aldolase/epimerase/oxygenase: Clst_0699.
8. 6-(Hydroxymethyl)-7,8-dihydropterin => 6-Hydroxymethyl-7,8-dihydropterin diphosphate. ATP + 6-(Hydroxymethyl)-7,8-dihydropterin <=> AMP + 6-Hydroxymethyl-7,8-dihydropterin diphosphate (R03503, EC 2.7.6.3). Catalysed by 2-amino-4-hydroxy-6-hydroxymethyldihydropteridine diphosphokinase: Clst_0700.
9. From the product of step 7: 6-(Hydroxymethyl)-7,8-dihydropterin => Dihydropteroate. 6-(Hydroxymethyl)-7,8-dihydropterin + 4-Aminobenzoate <=> Dihydropteroate + H2O (R03066, EC 2.5.1.15). Catalysed by dihydropteroate synthase: Clst_0698.
10. From the product of step 8: 6-Hydroxymethyl-7,8-dihydropterin diphosphate => Dihydropteroate. 6-Hydroxymethyl-7,8-dihydropterin diphosphate + 4-Aminobenzoate <=> Diphosphate + Dihydropteroate (R03067, EC 2.5.1.15). Catalysed by dihydropteroate synthase: Clst_0698.
11. Dihydropteroate => Dihydrofolate. ATP + Dihydropteroate + L-Glutamate <=> ADP + Orthophosphate + Dihydrofolate (R02237, EC 6.3.2.12, 6.3.2.17). Catalysed by dihydrofolate synthase / folylpolyglutamate synthase: Clst_0640.
12. Dihydrofolate <=> Tetrahydrofolate. Reaction R00936 or R00939. No gene is listed for this step.

Further reactions
7,8-Dihydroneopterin => 7,8-Dihydroxanthopterin. 7,8-Dihydroneopterin + Oxygen <=> 7,8-Dihydroxanthopterin + Formate + Glycolaldehyde (R11037, EC 1.13.11.81). Catalysed by 7,8-dihydroneopterin aldolase/epimerase/oxygenase: Clst_0699.
7,8-Dihydroneopterin <=> 7,8-Dihydromonapterin (R11073, EC 5.1.99.8). Catalysed by 7,8-dihydroneopterin aldolase/epimerase/oxygenase: Clst_0699.
Tetrahydrofolate <=> THF-L-glutamate. ATP + Tetrahydrofolate + L-Glutamate <=> ADP + Orthophosphate + THF-L-glutamate (R00942, EC 6.3.2.17). Catalysed by dihydrofolate synthase / folylpolyglutamate synthase: Clst_0640.
THF-polyglutamate <=> THF-polyglutamate. ATP + THF-polyglutamate(n) + L-Glutamate <=> ADP + Orthophosphate + THF-polyglutamate(n+1) (R04241, EC 6.3.2.17). Catalysed by dihydrofolate synthase / folylpolyglutamate synthase: Clst_0640.

Compounds on the reference map, across all species
GTP; Tetrahydrofolate; 5-Phospho-alpha-D-ribose 1-diphosphate; 4-Hydroxybenzoate; Chorismate; Glycolaldehyde; Dihydrobiopterin; Tetrahydrobiopterin; Dihydrofolate; Folate; 4-Aminobenzoate; Sepiapterin; Dihydropteroate; 5,6,7,8-Tetrahydromethanopterin; 6-(Hydroxymethyl)-7,8-dihydropterin; 2,5-Diamino-6-(5-phospho-D-ribosylamino)pyrimidin-4(3H)-one; Pyrimidodiazepine; 7,8-Dihydrobiopterin; THF-polyglutamate; 6-Pyruvoyltetrahydropterin; 6-Lactoyl-5,6,7,8-tetrahydropterin; 6-Hydroxymethyl-7,8-dihydropterin diphosphate; 7,8-Dihydroneopterin; 7,8-Dihydroneopterin 3'-triphosphate; Formamidopyrimidine nucleoside triphosphate; 2,5-Diaminopyrimidine nucleoside triphosphate; Molybdopterin; Dihydroneopterin phosphate; Neopterin; 7,8-Dihydromethanopterin; 2,5-Diamino-6-(5'-triphosphoryl-3',4'-trihydroxy-2'-oxopentyl)-amino-4-oxopyrimidine; Biopterin; THF-L-glutamate; 4-Amino-4-deoxychorismate; 4a-Hydroxytetrahydrobiopterin; 7-Cyano-7-carbaguanine; 7-Aminomethyl-7-carbaguanine; Molybdoenzyme molybdenum cofactor; Precursor Z; Tetrahydrosarcinapterin; Adenylated molybdopterin; Guanylyl molybdenum cofactor; 6-Carboxy-5,6,7,8-tetrahydropterin; 7-Carboxy-7-carbaguanine; L-threo-Tetrahydrobiopterin; 4-(beta-D-Ribofuranosyl)aniline 5'-phosphate; N-[(7,8-Dihydropterin-6-yl)methyl]-4-(beta-D-ribofuranosyl)aniline 5'-phosphate; 7,8-Dihydroneopterin 2'-phosphate; 7,8-Dihydroneopterin 2',3'-cyclic phosphate; 5,6,7,8-Tetrahydromonapterin; 7,8-Dihydromonapterin; 7,8-Dihydroxanthopterin; 7,8-Dihydromonapterin 3'-triphosphate; 4-(beta-D-Ribofuranosyl)phenol 5'-phosphate; (8S)-3',8-Cyclo-7,8-dihydroguanosine 5'-triphosphate; Cytidylyl molybdenum cofactor; Thio-molybdenum cofactor; 6-(1'-Hydroxy-2'-oxopropyl)-tetrahydropterin

Related pathways
Purine metabolism; Phenylalanine, tyrosine and tryptophan biosynthesis; One carbon pool by folate; Methane metabolism
